MapMan bin: RNA biosynthesis > DNA-dependent RNA polymerase (Pol) complexes > Pol I-V shared regulatory components > subunit 7
Species: Beta vulgaris
Database: MapMan bin assignment (PLAZA 5.0)
Identifier: 15.1.6.5
Parent bin: RNA biosynthesis > DNA-dependent RNA polymerase (Pol) complexes > Pol I-V shared regulatory components

Genes assigned to this bin (2):
- EL10Ac7g16082
- EL10Ac9g20857
